Riboflavin/FAD biosynthesis in Aggregatibacter actinomycetemcomitans 4S

Genome GCF_023518055.1 (Gammaproteobacteria); 7 of 12 orthologous groups present.

- ribA, GTP cyclohydrolase II (COG0807; EC 3.5.4.25): LIN98_RS09050 (WP_005547819.1, 217 aa)
  GTP + 4 H2O = 2,5-diamino-6-hydroxy-4-(5-phosphoribosylamino)-pyrimidine + formate + 2 phosphate + 3 H(+)
- RibD1, Diaminohydroxyphosphoribosylaminopyrimidine deaminase (COG0117; EC 3.5.4.26): LIN98_RS07575 (WP_005571596.1, 374 aa)
  2,5-diamino-6-hydroxy-4-(5-phosphoribosylamino)-pyrimidine + H2O + H(+) = 5-amino-6-(5-phospho-D-ribosylamino)uracil + NH4(+)
- RibD2, 5-amino-6-(5-phosphoribosylamino)uracil reductase (COG1985; EC 1.1.1.193): LIN98_RS07575 (WP_005571596.1, 374 aa)
  5-amino-6-(5-phospho-D-ribitylamino)uracil + NADP(+) = 5-amino-6-(5-phospho-D-ribosylamino)uracil + NADPH + H(+)
- RibB, 3,4-dihydroxy-2-butanone 4-phosphate synthase (COG0108; EC 4.1.99.12): LIN98_RS01595 (WP_005548174.1, 214 aa)
  D-ribulose 5-phosphate = (2S)-2-hydroxy-3-oxobutyl phosphate + formate + H(+)
- RibE, 6,7-dimethyl-8-ribityllumazine synthase (COG0054; EC 2.5.1.78): LIN98_RS08085 (WP_005537755.1, 157 aa)
  (2S)-2-hydroxy-3-oxobutyl phosphate + 5-amino-6-(D-ribitylamino)uracil = 6,7-dimethyl-8-(1-D-ribityl)lumazine + phosphate + 2 H2O + H(+)
- RibC, Riboflavin synthase (COG0307; EC 2.5.1.9): LIN98_RS07930 (WP_005568146.1, 204 aa)
  2 6,7-dimethyl-8-(1-D-ribityl)lumazine + H(+) = 5-amino-6-(D-ribitylamino)uracil + riboflavin
- RibF1, FAD synthase (COG0196; EC 2.7.7.2): LIN98_RS10145 (WP_005548283.1, 308 aa)
  FMN + ATP + H(+) = FAD + diphosphate
Not found in this genome: gch3 (COG2429), ArfB (COG1402), RibCA (COG1731), RifK (COG1339), RibL (COG0615)
